Protein lipoylation via endogenous pathway in Mikania micrantha

Class: Protein modification. Proteins placed by automatic annotation (unreviewed entries).

Sub-pathway: protein N(6)-(lipoyl)lysine from octanoyl-[acyl-carrier-protein]
Step 2 of 2: lipoyl synthase (EC 2.8.1.8). Genes: LIP1P (E3N88_36014, A0A5N6M2J1), LIP1 (E3N88_06561, A0A5N6PR22)
  [[Fe-S] cluster scaffold protein carrying a second [4Fe-4S](2+) cluster] + N(6)-octanoyl-L-lysyl-[protein] + 2 oxidized [2Fe-2S]-[ferredoxin] + 2 S-adenosyl-L-methionine + 4 H(+) = [[Fe-S] cluster scaffold protein] + N(6)-[(R)-dihydrolipoyl]-L-lysyl-[protein] + 4 Fe(3+) + 2 hydrogen sulfide + 2 5'-deoxyadenosine + 2 L-methionine + 2 reduced [2Fe-2S]-[ferredoxin] [RHEA:16585]

Not placed at a step:
Other members. Genes: E3N88_20796 (A0A5N6NJX6), E3N88_16455 (A0A5N6P1J6)
